MapMan bin: Solute transport > carrier-mediated transport > CPA superfamily > CPA-1 family > proton:lithium/sodium cation antiporter (SOS1)
Species: Selaginella moellendorffii
Database: MapMan bin assignment (PLAZA 5.0)
Identifier: 24.2.8.1.2
Parent bin: Solute transport > carrier-mediated transport > CPA superfamily > CPA-1 family

Genes assigned to this bin (2):
- SMO367G0872
- SMO367G0300
